Glycosphingolipid biosynthesis - ganglio series - Sturnira hondurensis
KEGG pathway shon00604
Organism: Sturnira hondurensis (Eukaryotes > Animals > Mammals > Chiroptera)
Genes are placed on KEGG's reference pathway by orthology. The organism may not use every step.
Class: Metabolism > Glycan biosynthesis and metabolism

Glycosphingolipid biosynthesis, ganglio series, LacCer => GT3 (module M00069, complete in this genome):
1) Lactosylceramide => GM3. CMP-N-acetylneuraminate + Lactosylceramide <=> CMP + GM3 (R05937, EC 2.4.3.9). Catalysed by lactosylceramide alpha-2,3-sialyltransferase (sialyltransferase 9): ST3GAL5 (118982212).
2) GM3 => GD3. CMP-N-acetylneuraminate + GM3 <=> CMP + GD3 (R05940, EC 2.4.3.8). Catalysed by alpha-N-acetylneuraminate alpha-2,8-sialyltransferase (sialyltransferase 8A): ST8SIA1 (118978440).
3) GD3 => GT3. CMP-N-acetylneuraminate + GD3 <=> CMP + GT3 (R05947, EC 2.4.3.8). Catalysed by alpha-N-acetyl-neuraminate alpha-2,8-sialyltransferase (sialyltransferase 8E): ST8SIA5 (118978358); alpha-N-acetylneuraminate alpha-2,8-sialyltransferase (sialyltransferase 8A): ST8SIA1.

Further reactions:
* Lactosylceramide => GA2. UDP-N-acetyl-D-galactosamine + Lactosylceramide <=> UDP + GA2 (R05938, EC 2.4.1.92). Catalysed by (N-Acetylneuraminyl)-galactosylglucosylceramide N-acetylgalactosaminyltransferase: B4GALNT1 (118975962).
* GA2 => Asialo-GM1. UDP-D-galactose + GA2 <=> UDP + Asialo-GM1 (R05956, EC 2.4.1.62). Catalysed by ganglioside galactosyltransferase: B3GALT4 (118991483).
* Asialo-GM1 => GM1b. CMP-N-acetylneuraminate + Asialo-GM1 <=> CMP + GM1b (R05957, EC 2.4.3.2). Catalysed by beta-galactoside alpha-2,3-sialyltransferase (sialyltransferase 4A): ST3GAL1 (118988696); beta-galactoside alpha-2,3-sialyltransferase (sialyltransferase 4B): ST3GAL2 (118999233).
* GM1b => GD1c. CMP-N-acetylneuraminate + GM1b <=> CMP + GD1c (R05958). Catalysed by alpha-N-acetyl-neuraminate alpha-2,8-sialyltransferase (sialyltransferase 8E): ST8SIA5.
* GM1b => GD1a. CMP-N-acetylneuraminate + GM1b <=> CMP + GD1a (R05959, EC 2.4.3.7). Catalysed by N-acetylgalactosaminide alpha-2,6-sialyltransferase (sialyltransferase 7D): ST6GALNAC4 (118980054); N-acetylgalactosaminide alpha-2,6-sialyltransferase (sialyltransferase 7F): ST6GALNAC6 (118980052).
* GM3 => GM2. UDP-N-acetyl-D-galactosamine + GM3 <=> UDP + GM2 (R05939, EC 2.4.1.92). Catalysed by (N-Acetylneuraminyl)-galactosylglucosylceramide N-acetylgalactosaminyltransferase: B4GALNT1.
* GM2 => GM1. UDP-D-galactose + GM2 <=> UDP + GM1 (R05941, EC 2.4.1.62). Catalysed by ganglioside galactosyltransferase: B3GALT4.
* GM1 => GD1a. CMP-N-acetylneuraminate + GM1 <=> CMP + GD1a (R05942, EC 2.4.3.2). Catalysed by beta-galactoside alpha-2,3-sialyltransferase (sialyltransferase 4A): ST3GAL1; beta-galactoside alpha-2,3-sialyltransferase (sialyltransferase 4B): ST3GAL2.
* GD1a => GT1a. CMP-N-acetylneuraminate + GD1a <=> CMP + GT1a (R05943, EC 2.4.3.-). Catalysed by alpha-N-acetyl-neuraminate alpha-2,8-sialyltransferase (sialyltransferase 8E): ST8SIA5.
* GD1a => GT1aalpha. CMP-N-acetylneuraminate + GD1a <=> CMP + GT1aalpha (R05945). Catalysed by N-acetylgalactosaminide alpha-2,6-sialyltransferase (sialyltransferase 7F): ST6GALNAC6.
* GM1 => GM2. GM1 + H2O <=> GM2 + D-Galactose (R06010, EC 3.2.1.23). Catalysed by beta-galactosidase: GLB1 (119004112).
* GM2 => GM3. GM2 + H2O <=> GM3 + N-Acetyl-D-galactosamine (R06004, EC 3.2.1.52). Catalysed by hexosaminidase: HEXB (118977305), HEXA (118987781).
* GD3 => GD2. UDP-N-acetyl-D-galactosamine + GD3 <=> UDP + GD2 (R05946, EC 2.4.1.92). Catalysed by (N-Acetylneuraminyl)-galactosylglucosylceramide N-acetylgalactosaminyltransferase: B4GALNT1.
* GD2 => GD1b. UDP-D-galactose + GD2 <=> UDP + GD1b (R05948, EC 2.4.1.62). Catalysed by ganglioside galactosyltransferase: B3GALT4.
* GD1b => GT1b. CMP-N-acetylneuraminate + GD1b <=> CMP + GT1b (R05949, EC 2.4.3.2). Catalysed by beta-galactoside alpha-2,3-sialyltransferase (sialyltransferase 4A): ST3GAL1; beta-galactoside alpha-2,3-sialyltransferase (sialyltransferase 4B): ST3GAL2.
* GT1b => GQ1b. CMP-N-acetylneuraminate + GT1b <=> CMP + GQ1b (R05950, EC 2.4.99.-). Catalysed by alpha-N-acetyl-neuraminate alpha-2,8-sialyltransferase (sialyltransferase 8E): ST8SIA5.
* GT1b => GQ1balpha. CMP-N-acetylneuraminate + GT1b <=> CMP + GQ1balpha (R05951). Catalysed by N-acetylgalactosaminide alpha-2,6-sialyltransferase (sialyltransferase 7F): ST6GALNAC6.
* GT3 => GT2. UDP-N-acetyl-D-galactosamine + GT3 <=> UDP + GT2 (R05952, EC 2.4.1.92). Catalysed by (N-Acetylneuraminyl)-galactosylglucosylceramide N-acetylgalactosaminyltransferase: B4GALNT1.
* GT2 => GT1c. UDP-D-galactose + GT2 <=> UDP + GT1c (R05953, EC 2.4.1.62). Catalysed by ganglioside galactosyltransferase: B3GALT4.

Other genes on the map:
* SLC33A1 (118987480): acetyl-coenzyme A transporter 1 [K03372; EC 2.3.1.-]

Modules complete in this genome:
* Glycosphingolipid biosynthesis, ganglio series, LacCer => GT3 (M00069)
